Lipoprotein biosynthesis (signal peptide cleavage) in Corynebacterium mustelae

Class: Protein modification. Proteins placed by automatic annotation (unreviewed entries).

Other members. Genes: lspA (CMUST_10525, A0A0G3GZ36)
